Organism: Pseudanabaena biceps PCC 7429. Proteins placed by automatic annotation (unreviewed entries).

Member: ferredoxin:protochlorophyllide reductase (ATP-dependent) (EC 1.3.7.7). Genes: chlB (Pse7429DRAFT_0654, L8N1U4), chlN (Pse7429DRAFT_0653, L8N3B7), chlL (Pse7429DRAFT_0655, L8N7G6)
  chlorophyllide a + oxidized 2[4Fe-4S]-[ferredoxin] + 2 ADP + 2 phosphate = protochlorophyllide a + reduced 2[4Fe-4S]-[ferredoxin] + 2 ATP + 2 H2O [RHEA:28202]
Member: magnesium-protoporphyrin IX monomethyl ester (oxidative) cyclase (EC 1.14.13.81). Genes: acsF (Pse7429DRAFT_3790, L8MU83), acsF (Pse7429DRAFT_0974, L8N1A1)
  Mg-protoporphyrin IX 13-monomethyl ester + 3 NADPH + 3 O2 + 2 H(+) = 3,8-divinyl protochlorophyllide a + 3 NADP(+) + 5 H2O [RHEA:33235]

Pathway: chlorophyll biosynthesis (light-independent) (porphyrin-containing compound metabolism) in Pseudanabaena biceps PCC 7429.
